EMBL GEMs Sinorhizobium meliloti 1021: Transport, Outer Membrane
Organism: Sinorhizobium meliloti 1021
20 reactions and 6 genes.
The model file names no subsystems; reactions are grouped by the subsystem or pathway that their identifiers have in BiGG, VMH, KEGG or MetaCyc, so a group may be only a fragment of its pathway.

1. Ketogluconate transport via diffusion  extracellular to periplasm (2DHGLCNtex)
   2-Dehydro-D-gluconate [extracellular space] <=> 2-Dehydro-D-gluconate [periplasm]

2. 3-methylbutanoic acid transport via diffusion (extracellular to periplasm) (3MBtex)
   3-Methylbutanoic acid [extracellular space] <=> 3-Methylbutanoic acid [periplasm]
   Genes: NP_435574.1

3. 3OXOADPt LPAREN ex RPAREN (3OXOADPt_ex)
   3-Oxoadipate [extracellular space] <=> 3-Oxoadipate [periplasm]

4. 4-hydroxybenzaldehyde transport via diffusion (extracellular to periplasm) (4HBALDtex)
   4-Hydroxybenzaldehyde [extracellular space] <=> 4-Hydroxybenzaldehyde [periplasm]
   Genes: NP_435574.1

5. 4-Hydroxybenzoate transport (extracellular) (4HBZtex)
   4-Hydroxybenzoate [extracellular space] <=> 4-Hydroxybenzoate [periplasm]
   Genes: NP_435574.1

6. Arsenate transporter (extracellular to periplasm) (ASO4tex)
   Arsenate [extracellular space] <=> Arsenate [periplasm]
   Genes: NP_435574.1

7. Benzaldehyde transport via diffusion (Extra-organism to periplasm) (BZALtex)
   Benzaldehyde [periplasm] <=> Benzaldehyde [extracellular space]
   Genes: NP_435574.1

8. Benzoate transport via diffusion (extracellular to periplasm) (BZtex)
   Benzoate [extracellular space] <=> Benzoate [periplasm]
   Genes: NP_435574.1

9. CHOLS LPAREN ex RPAREN (CHOLS_ex)
   Choline sulfate [extracellular space] <=> Choline sulfate [periplasm]

10. Cromate transport via diffusion (extracellular to periplasm) (CRO4tex)
   Chromate [extracellular space] <=> Chromate [periplasm]
   Genes: NP_435574.1

11. Fe-enterobactin transport via ton system (extracellular) (FEENTERtonex)
   Fe-enterobactin [extracellular space] + H+ [periplasm] => H+ [cytosol] + Fe-enterobactin [periplasm]

12. Guanine transport via diffusion (extracellular to periplasm) (GUAtex)
   Guanine [extracellular space] <=> Guanine [periplasm]
   Genes: NP_435574.1

13. 4-hydroxyphenylacetate transport via diffusion (extracellular to periplasm) (HPAtex)
   4-Hydroxyphenylacetate [extracellular space] <=> 4-Hydroxyphenylacetate [periplasm]
   Genes: NP_387090.1 or NP_437471.1

14. Isobutyrate transport via diffusion (extracellular to periplasm) (IBTtex)
   Isobutyrate [extracellular space] <=> Isobutyrate [periplasm]
   Genes: NP_435574.1

15. KDO(2)-lipid IV A transport via vector (periplasm to extracellular) (K2L4Atex)
   KDO(2)-lipid IV(A) [periplasm] => KDO(2)-lipid IV(A) [extracellular space]

16. Oxalate:Formate antiporter (extracellular to periplasm) (OXFOtex)
   Oxalate [extracellular space] <=> Oxalate [periplasm]
   Genes: NP_435574.1

17. Novobiocin transport via diffusion (extracellular to periplasm) (NOVBCNtex)
   Novobiocin [extracellular space] <=> Novobiocin [periplasm]
   Genes: none (spontaneous)

18. Novobiocin transport via TolC system (NOVBCNtpp)
   H+ [periplasm] + Novobiocin [periplasm] => H+ [cytosol] + Novobiocin [extracellular space]
   Genes: NP_384298.1 and NP_384299.1 and NP_385620.1

19. Rifampin transport via diffusion (extracellular to periplasm) (RFAMPtex)
   Rifampin [extracellular space] <=> Rifampin [periplasm]
   Genes: none (spontaneous)

20. Rifampin transport via TolC system (RFAMPtpp)
   H+ [periplasm] + Rifampin [periplasm] => H+ [cytosol] + Rifampin [extracellular space]
   Genes: NP_384298.1 and NP_384299.1 and NP_385620.1

Genes: NP_435574.1, NP_387090.1, NP_437471.1, NP_384298.1, NP_384299.1, NP_385620.1